# RNA degradation - Prevotella melaninogenica
KEGG pathway pmz03018
Organism: Prevotella melaninogenica (Prokaryotes > Bacteria > Bacteroidota > Prevotella)
Genes are placed on KEGG's reference pathway by orthology. The organism may not use every step.
Class: Genetic Information Processing > Folding, sorting and degradation

## Genes
eno (HMPREF0659_A5778): phosphopyruvate hydratase [K01689; EC 4.2.1.11]
pnp (HMPREF0659_A5095): polyribonucleotide nucleotidyltransferase [K00962; EC 2.7.7.8]
rnr (HMPREF0659_A6405): ribonuclease R [K12573; EC 3.1.13.1]
HMPREF0659_A5094: DEAD/DEAH box helicase [K05592; EC 5.6.2.7]
HMPREF0659_A5961: ATP-dependent DNA helicase, RecQ family [K03654; EC 5.6.2.4]
recQ (HMPREF0659_A6179): ATP-dependent DNA helicase RecQ [K03654; EC 5.6.2.4]
rho (HMPREF0659_A6744): transcription termination factor Rho [K03628]
HMPREF0659_A5615: YmdA/YtgF family protein [K18682; EC 3.1.-.-]
HMPREF0659_A6437: RNA-metabolizing metallo-beta-lactamase [K12574; EC 3.1.-.-]
pfkA (HMPREF0659_A6485): 6-phosphofructokinase [K00850; EC 2.7.1.11]
dnaK (HMPREF0659_A6134): chaperone protein DnaK [K04043]
groL (HMPREF0659_A5860): chaperonin GroL [K04077; EC 5.6.1.7]
HMPREF0659_A5474: tRNA nucleotidyltransferase/poly(A) polymerase family protein [K00974; EC 2.7.7.72, 3.1.3.-, 3.1.4.-]
